Pathway: Tyrosine metabolism - Polymorphospora rubra
KEGG pathway pry00350
Organism: Polymorphospora rubra (Prokaryotes > Bacteria > Actinomycetota > Polymorphospora)
Genes are placed on KEGG's reference pathway by orthology. The organism may not use every step.
Class: Metabolism > Amino acid metabolism

## Tyrosine degradation, tyrosine => homogentisate (module M00044, partly present)
Step 1: L-Tyrosine <=> 3-(4-Hydroxyphenyl)pyruvate. L-Tyrosine + 2-Oxoglutarate <=> 3-(4-Hydroxyphenyl)pyruvate + L-Glutamate (R00734, EC 2.6.1.9). Catalysed by histidinol-phosphate aminotransferase: hisC (Prubr_03640), Prubr_09100, pat_1 (Prubr_30390), pat_2 (Prubr_63390), pat_3 (Prubr_63990).
Step 2: 3-(4-Hydroxyphenyl)pyruvate => Homogentisate. 3-(4-Hydroxyphenyl)pyruvate + Oxygen <=> Homogentisate + CO2 (R02521, EC 1.13.11.27). Catalysed by 4-hydroxyphenylpyruvate dioxygenase: Prubr_69690.
Step 3: Homogentisate => 4-Maleylacetoacetate. Homogentisate + Oxygen <=> 4-Maleylacetoacetate (R02519, EC 1.13.11.5). Catalysed by homogentisate 1,2-dioxygenase: hmgA (Prubr_30340).
Step 4: 4-Maleylacetoacetate => 4-Fumarylacetoacetate. Reaction R03181. No gene is listed for this step.
Step 5: 4-Fumarylacetoacetate => Acetoacetate + Fumarate. Acetoacetate + Fumarate <=> 4-Fumarylacetoacetate + H2O (R01364, EC 3.7.1.2). Catalysed by fumarylacetoacetase: Prubr_30360.

## Further reactions
  3,4-Dihydroxy-L-phenylalanine => Dopamine. 3,4-Dihydroxy-L-phenylalanine <=> Dopamine + CO2 (R02080, EC 4.1.1.28). Catalysed by aromatic-L-amino-acid/L-tryptophan decarboxylase: Prubr_03120.
  L-Tyrosine => Tyramine. L-Tyrosine <=> Tyramine + CO2 (R00736, EC 4.1.1.28). Catalysed by aromatic-L-amino-acid/L-tryptophan decarboxylase: Prubr_03120.
  Maleylpyruvate <=> 3-Fumarylpyruvate (R03868, EC 5.2.1.4). Catalysed by maleylpyruvate isomerase: Prubr_02520.
  4-Hydroxyphenylacetate => 3,4-Dihydroxyphenylacetate. 4-Hydroxyphenylacetate + Oxygen + NADH + H+ <=> 3,4-Dihydroxyphenylacetate + NAD+ + H2O (R02698, EC 1.14.14.9). Catalysed by 4-hydroxyphenylacetate 3-monooxygenase: Prubr_36820.
  4-Hydroxyphenylacetaldehyde => 4-Hydroxyphenylethanol. 4-Hydroxyphenylethanol + NAD+ <=> 4-Hydroxyphenylacetaldehyde + NADH + H+ (R04304, EC 1.1.1.90). Catalysed by aryl-alcohol dehydrogenase: Prubr_74330.
  Succinate semialdehyde => Succinate. Succinate semialdehyde + NAD+ + H2O <=> Succinate + NADH + H+ (R00713, EC 1.2.1.16). Catalysed by succinate-semialdehyde dehydrogenase / glutarate-semialdehyde dehydrogenase: Prubr_37870, Prubr_47620.
  Succinate semialdehyde => Succinate. Succinate semialdehyde + NADP+ + H2O <=> Succinate + NADPH + H+ (R00714, EC 1.2.1.16, 1.2.1.79). Catalysed by succinate-semialdehyde dehydrogenase / glutarate-semialdehyde dehydrogenase: Prubr_37870, Prubr_47620.
  3-Hydroxyphenylacetate => 3,4-Dihydroxyphenylacetate. 3-Hydroxyphenylacetate + Oxygen + NADH + H+ <=> 3,4-Dihydroxyphenylacetate + NAD+ + H2O (R03299, EC 1.14.14.9). Catalysed by 4-hydroxyphenylacetate 3-monooxygenase: Prubr_36820.
  3,4-Dihydroxyphenylethyleneglycol <=> 3,4-Dihydroxymandelaldehyde. 3,4-Dihydroxyphenylethyleneglycol + NAD+ <=> 3,4-Dihydroxymandelaldehyde + NADH + H+ (R04880, EC 1.1.1.1). Catalysed by alcohol dehydrogenase, propanol-preferring: Prubr_67740, Prubr_69500.

## Compounds on the reference map, across all species
Pyruvate; Succinate; L-Tyrosine; Fumarate; Phenol; Acetoacetate; Succinate semialdehyde; 3,4-Dihydroxy-L-phenylalanine; Tyramine; Hydroquinone; Homogentisate; L-Noradrenaline; 2,5-Dihydroxybenzoate; 4-Hydroxyphenylacetate; L-Adrenaline; 4-Coumarate; Dopaquinone; 4-Maleylacetoacetate; 3,5-Diiodo-L-tyrosine; 4-Fumarylacetoacetate; 3,4-Dihydroxyphenylacetate; 3-(4-Hydroxyphenyl)pyruvate; Maleic acid; L-Dopachrome; Thyroxine; Rosmarinate; Maleylpyruvate; N-Methyltyramine; Triiodothyronine; 3-Fumarylpyruvate; 3-Iodo-L-tyrosine; 2-Oxohept-3-enedioate; 4-Chlorophenylacetate; Dopamine; 4-Hydroxyphenylacetaldehyde; (R)-3-(4-Hydroxyphenyl)lactate; 3,4-Dihydroxyphenylacetaldehyde; 3-(3,4-Dihydroxyphenyl)pyruvate; 5-Carboxy-2-oxohept-3-enedioate; 5,6-Dihydroxyindole-2-carboxylate; 5-Carboxymethyl-2-hydroxymuconate; 3-Amino-3-(4-hydroxyphenyl)propanoate; 2-Hydroxy-5-carboxymethylmuconate semialdehyde; 4-(L-Alanin-3-yl)-2-hydroxy-cis,cis-muconate 6-semialdehyde; 5-(L-Alanin-3-yl)-2-hydroxy-cis,cis-muconate 6-semialdehyde; 4-Hydroxyphenylacetyl-CoA; 2-Hydroxy-3-(4-hydroxyphenyl)propenoate; 3,4-Dihydroxyphenylethyleneglycol; 3,4-Dihydroxymandelaldehyde; 5,6-Dihydroxyindole; Indole-5,6-quinone; 3,4-Dihydroxymandelate; 3-Methoxy-4-hydroxyphenylacetaldehyde; Homovanillate; 3-Methoxy-4-hydroxyphenylglycolaldehyde; 3-Methoxy-4-hydroxymandelate; Gentisate aldehyde; 3-Methoxytyramine; L-Metanephrine; L-Normetanephrine; 3-Hydroxyphenylacetate; 3-Methoxy-4-hydroxyphenylethyleneglycol; 4-Hydroxyphenylacetylglutamic acid; p-Hydroxyphenylacetylglycine; 2-Hydroxyhepta-2,4-dienedioate; 2-Carboxy-2,3-dihydro-5,6-dihydroxyindole; 4-Hydroxyphenylethanol; Salidroside; Stizolobate; Stizolobinate; Hordenine; 2,4-Dihydroxyhept-2-enedioate; 3,4-Dihydroxyphenylpropanoate; Cysteinyldopa; Phaeomelanin; Eumelanin; 5,6-Indolequinone-2-carboxylic acid; (R)-3-(3,4-Dihydroxyphenyl)lactate

## Related pathways
  Citrate cycle (TCA cycle); Phenylalanine metabolism; Phenylalanine, tyrosine and tryptophan biosynthesis; Pyruvate metabolism; Dioxin degradation; Butanoate metabolism
